Regulon: Carubv10018433m.g targets
Species: Capsella rubella
Database: PlantRegMap
Method: promoter scan with the factor's binding motif, no further support

Genes with the motif in their promoter (205):
Carubv10000273m.g, Carubv10000687m.g, Carubv10000921m.g, Carubv10000976m.g, Carubv10001234m.g, Carubv10001284m.g, Carubv10001412m.g, Carubv10001656m.g, Carubv10001980m.g, Carubv10001995m.g, Carubv10002462m.g, Carubv10002501m.g, Carubv10002641m.g, Carubv10002791m.g, Carubv10002793m.g, Carubv10003178m.g, Carubv10003232m.g, Carubv10003495m.g, Carubv10003520m.g, Carubv10003568m.g, Carubv10003717m.g, Carubv10003878m.g, Carubv10003907m.g, Carubv10004154m.g, Carubv10004257m.g,
Carubv10004258m.g, Carubv10004495m.g, Carubv10004588m.g, Carubv10004905m.g, Carubv10005158m.g, Carubv10005553m.g, Carubv10005678m.g, Carubv10005712m.g, Carubv10005955m.g, Carubv10005986m.g, Carubv10006002m.g, Carubv10006086m.g, Carubv10006548m.g, Carubv10006907m.g, Carubv10006950m.g, Carubv10007074m.g, Carubv10007322m.g, Carubv10007449m.g, Carubv10007502m.g, Carubv10007505m.g, Carubv10007714m.g, Carubv10007766m.g, Carubv10007842m.g, Carubv10007882m.g, Carubv10008037m.g,
Carubv10008038m.g, Carubv10008059m.g, Carubv10008090m.g, Carubv10008225m.g, Carubv10008434m.g, Carubv10008481m.g, Carubv10008534m.g, Carubv10008686m.g, Carubv10009040m.g, Carubv10010355m.g, Carubv10010416m.g, Carubv10010418m.g, Carubv10010575m.g, Carubv10010659m.g, Carubv10010701m.g, Carubv10011303m.g, Carubv10011406m.g, Carubv10011616m.g, Carubv10011874m.g, Carubv10011994m.g, Carubv10012107m.g, Carubv10012117m.g, Carubv10012341m.g, Carubv10012362m.g, Carubv10012676m.g,
Carubv10012690m.g, Carubv10012788m.g, Carubv10012904m.g, Carubv10013003m.g, Carubv10013009m.g, Carubv10013108m.g, Carubv10013115m.g, Carubv10013196m.g, Carubv10013237m.g, Carubv10013284m.g, Carubv10013357m.g, Carubv10013359m.g, Carubv10013682m.g, Carubv10013894m.g, Carubv10013902m.g, Carubv10013909m.g, Carubv10013944m.g, Carubv10014039m.g, Carubv10014231m.g, Carubv10014266m.g, Carubv10014277m.g, Carubv10014465m.g, Carubv10014584m.g, Carubv10014741m.g, Carubv10014781m.g,
Carubv10014797m.g, Carubv10015944m.g, Carubv10016083m.g, Carubv10016360m.g, Carubv10016516m.g, Carubv10016547m.g, Carubv10016719m.g, Carubv10017090m.g, Carubv10017211m.g, Carubv10017320m.g, Carubv10017372m.g, Carubv10017406m.g, Carubv10017422m.g, Carubv10017465m.g, Carubv10017470m.g, Carubv10017520m.g, Carubv10017876m.g, Carubv10018097m.g, Carubv10018387m.g, Carubv10018444m.g, Carubv10018473m.g, Carubv10018482m.g, Carubv10018486m.g, Carubv10018489m.g, Carubv10018518m.g,
Carubv10018536m.g, Carubv10018603m.g, Carubv10018833m.g, Carubv10018914m.g, Carubv10019020m.g, Carubv10019081m.g, Carubv10019113m.g, Carubv10019180m.g, Carubv10019482m.g, Carubv10019491m.g, Carubv10019558m.g, Carubv10019580m.g, Carubv10019649m.g, Carubv10019655m.g, Carubv10019666m.g, Carubv10019820m.g, Carubv10019951m.g, Carubv10020059m.g, Carubv10020422m.g, Carubv10020577m.g, Carubv10020652m.g, Carubv10020683m.g, Carubv10021031m.g, Carubv10021090m.g, Carubv10021228m.g,
Carubv10021591m.g, Carubv10021744m.g, Carubv10021866m.g, Carubv10021920m.g, Carubv10022145m.g, Carubv10022279m.g, Carubv10022349m.g, Carubv10022474m.g, Carubv10022600m.g, Carubv10022632m.g, Carubv10022793m.g, Carubv10022915m.g, Carubv10023048m.g, Carubv10023155m.g, Carubv10023173m.g, Carubv10023715m.g, Carubv10023726m.g, Carubv10023879m.g, Carubv10023991m.g, Carubv10024007m.g, Carubv10024104m.g, Carubv10024166m.g, Carubv10024411m.g, Carubv10024436m.g, Carubv10024669m.g,
Carubv10024694m.g, Carubv10024808m.g, Carubv10024958m.g, Carubv10025012m.g, Carubv10025261m.g, Carubv10025270m.g, Carubv10025475m.g, Carubv10025841m.g, Carubv10025874m.g, Carubv10026374m.g, Carubv10026450m.g, Carubv10026582m.g, Carubv10026754m.g, Carubv10026834m.g, Carubv10027165m.g, Carubv10027585m.g, Carubv10027708m.g, Carubv10027755m.g, Carubv10027808m.g, Carubv10027858m.g, Carubv10027872m.g, Carubv10027890m.g, Carubv10028073m.g, Carubv10028148m.g, Carubv10028244m.g,
Carubv10028251m.g, Carubv10028421m.g, Carubv10028438m.g, Carubv10028599m.g, Carubv10028702m.g
